Organism: Digitaria exilis

Inferred computationally, by protein orthology, from the curated rice pathway; names of forms and residue numbers follow that pathway's proteins.

Steps (the source gives no order; links and order are inferred where one step's product is used by another):

1. (1->4)-beta-D-xylan [Golgi lumen]->(1->4)-beta-D-xylan (n+1) [Golgi lumen]
Inputs: (1->4)-beta-D-xylan + UDP-Xyl
Outputs: (1->4)-beta-D-xylan (n+1) + UDP
Compartment: Golgi lumen
Catalysed by: glycotransferase family GT43, 1,4-beta-D-xylan synthase activity (EC 2.4.2.24)
Where:
  UDP-Xyl = UDP-alpha-D-xylose(2-)
  (1->4)-beta-D-xylan (n+1) = (1->4)-beta-D-xylan
  glycotransferase family GT43 = any of Homologues of Glycosyltranferase family GT43 OsGT43H (LOC_Os04 g01280), Homologues of glycosyltransferase family GT43 OsGT43A (LOC_Os05 g03174)
  Homologues of Glycosyltranferase family GT43 OsGT43H (LOC_Os04 g01280) = any of Dexi6A01G0010600, Dexi7B01G0000320
  Homologues of glycosyltransferase family GT43 OsGT43A (LOC_Os05 g03174) = any of Dexi3B01G0009800, Dexi3A01G0009680
Leads to: step 2, step 3

2. (1->4)-beta-D-xylan (n+1) [Golgi lumen]->glucuronoxylan [Golgi lumen]
Inputs: (1->4)-beta-D-xylan (n+1) + UDP-GlcA
Outputs: glucuronoxylan + UDP
Compartment: Golgi lumen
Catalysed by: Homologues of GUX2 like (LOC_Os03g08600), glucuronoxylan glucuronosyltransferase activity
Where:
  UDP-GlcA = UDP-alpha-D-glucuronate(3-)
  Homologues of GUX2 like (LOC_Os03g08600) = any of Dexi9A01G0045000, Dexi9B01G0044320

3. (1->4)-beta-D-xylan (n+1) [Golgi lumen]->arabinoxylan [Golgi lumen]
Inputs: (1->4)-beta-D-xylan (n+1) + UDP-L-arabinose
Outputs: arabinoxylan + UDP
Compartment: Golgi lumen
Catalysed by: Homologues of Glycosyltransferase XAX1 (LOC_Os02g22380), arabinosyltransferase activity
Where:
  Homologues of Glycosyltransferase XAX1 (LOC_Os02g22380) = any of Dexi1A01G0016330, Dexi1B01G0015250

Genes (8): Dexi1A01G0016330, Dexi1B01G0015250, Dexi3A01G0009680, Dexi3B01G0009800, Dexi6A01G0010600, Dexi7B01G0000320, Dexi9A01G0045000, Dexi9B01G0044320

Name of the pathway: Xylan biosynthesis
Plant Reactome R-DEX-5654909; GO: xylan biosynthetic process (GO:0045492)

Parent pathway: Carbohydrate metabolism